Gut microbiome atlas model msp_0892: Pyruvate metabolism
Organism: unclassified Lachnospiraceae (metagenomic species pangenome msp_0892)
10 reactions.
The model file names no subsystems; reactions are grouped by the subsystem or pathway that their identifiers have in BiGG, VMH, KEGG or MetaCyc, so a group may be only a fragment of its pathway.

reaction | equation | compartment | EC | gene rule | PMID
rxn00159: (S)-Malate:NADP+ oxidoreductase(oxaloacetate-decarboxylating) | NAD + L-Malate <-> NADH + CO2 + Pyruvate | cytosol | 1.1.1.38, 1.1.1.39, 1.1.1.40, 4.1.1.3 | - | -
rxn00157: Acetyl-CoA:formate C-acetyltransferase | CoA + Pyruvate -> Acetyl-CoA + Formate | cytosol | 2.3.1.54 | - | -
rxn00677: Acetyl-CoA:propanoate CoA-transferase | Acetyl-CoA + Propionate <-> Acetate + Propionyl-CoA | cytosol | 2.8.3.1 | - | -
rxn00161: (S)-Malate:NADP+ oxidoreductase(oxaloacetate-decarboxylating) | NADP + L-Malate <-> NADPH + CO2 + Pyruvate | cytosol | 1.1.1.38, 1.1.1.39, 1.1.1.40, 4.1.1.3 | - | -
rxn00500: (R)-Lactate:NAD+ oxidoreductase | NADH + Pyruvate + H+ -> NAD + D-Lactate | cytosol | 1.1.1.28 | - | -
rxn00162: Oxaloacetate carboxy-lyase | Oxaloacetate + H+ -> CO2 + Pyruvate | cytosol | 4.1.1.3 | - | -
rxn00176: Acetyl adenylate:CoA ligase (AMP-forming) | CoA + Acetyl adenylate -> AMP + Acetyl-CoA | cytosol | 6.2.1.1 | - | -
rxn00226: Acetate:CoA ligase (AMP-forming) | PPi + Acetyl adenylate -> ATP + Acetate + H+ | cytosol | 6.2.1.1 | - | -
rxn01274: S-(2-Hydroxyacyl)glutathione hydrolase | H2O + (R)-S-Lactoylglutathione -> GSH + H+ + D-Lactate | cytosol | 3.1.2.6 | - | -
rxn01667: NTP:pyruvate O2-phosphotransferase | Phosphoenolpyruvate + NDP -> Pyruvate + NTP | cytosol | 2.7.1.40 | - | -